A KEGG organism pathway
Organism: Facklamia hominis (Prokaryotes > Bacteria > Bacilli > Facklamia)
Projected from a reference pathway through KEGG orthologs, so not all of it need apply to this organism.

Genes:
* secY (R0V13_09800): preprotein translocase subunit SecY [K03076]
* secE (R0V13_10230): preprotein translocase subunit SecE [K03073]
* secG (R0V13_06765): preprotein translocase subunit SecG [K03075]
* yajC (R0V13_03965): preprotein translocase subunit YajC [K03210]
* yidC (R0V13_04085): membrane protein insertase YidC [K03217]
* yidC (R0V13_10300): membrane protein insertase YidC [K03217]
* secA (R0V13_01195): preprotein translocase subunit SecA [K03070; EC 7.4.2.8]
* ffh (R0V13_04115): signal recognition particle protein [K03106; EC 3.6.5.4]
* ftsY (R0V13_05355): signal recognition particle-docking protein FtsY [K03110]
* arsA (R0V13_07715): arsenical pump-driving ATPase [K01551; EC 7.3.2.7, 7.3.-.-]
* lepB (R0V13_00505): signal peptidase I [K03100; EC 3.4.21.89]
* lspA (R0V13_04790): signal peptidase II [K03101; EC 3.4.23.36]

This pathway is Protein export - Facklamia hominis.
KEGG pathway fhm03060
Class: Genetic Information Processing > Folding, sorting and degradation

The protein export is the active transport of proteins from the cytoplasm to the exterior of the cell, or to the periplasmic compartment in Gram-negative bacteria. The sec dependent pathway is the general protein export system that transports newly synthesized proteins into or across the cell membrane. The translocation channel is formed from a conserved trimeric membrane protein complex, called the Sec61/SecY complex. The twin-arginine translocation (Tat) pathway is another protein transport system that transports folded proteins in bacteria, archaea, and chloroplasts. Many Tat systems comprise three functionally different membrane proteins, TatA, TatB, and TatC, but TatA and TatE seem to have overlapping functions, with TatA having by far the more important role.
